Pathway: Glycerophospholipid metabolism - Citrobacter braakii
KEGG pathway cbra00564
Organism: Citrobacter braakii (Prokaryotes > Bacteria > Enterobacteria > Citrobacter)
Projected from a reference pathway through KEGG orthologs, so not all of it need apply to this organism.
Class: Metabolism > Lipid metabolism

Phosphatidylethanolamine (PE) biosynthesis, PA => PS => PE (module M00093, complete in this genome):
1) Phosphatidate => CDP-diacylglycerol. CTP + Phosphatidate <=> Diphosphate + CDP-diacylglycerol (R01799, EC 2.7.7.41). Catalysed by phosphatidate cytidylyltransferase: A6J81_04890, A6J81_12475.
2) CDP-diacylglycerol => Phosphatidylserine. CDP-diacylglycerol + L-Serine <=> CMP + Phosphatidylserine (R01800, EC 2.7.8.8). Catalysed by CDP-diacylglycerol---serine O-phosphatidyltransferase: A6J81_23425.
3) Phosphatidylserine => Phosphatidylethanolamine. Phosphatidylserine <=> Phosphatidylethanolamine + CO2 (R02055, EC 4.1.1.65). Catalysed by phosphatidylserine decarboxylase: psd (A6J81_14705).

Further reactions:
  Choline phosphate => CDP-choline. CTP + Choline phosphate <=> Diphosphate + CDP-choline (R01890, EC 2.7.7.15). Catalysed by choline-phosphate cytidylyltransferase: A6J81_12100.
  1,2-Diacyl-sn-glycerol => Phosphatidate. ATP + 1,2-Diacyl-sn-glycerol <=> ADP + Phosphatidate (R02240, EC 2.7.1.107). Catalysed by diacylglycerol kinase (ATP): A6J81_15385.
  Phosphatidylcholine => 1-Acyl-sn-glycero-3-phosphocholine. Phosphatidylcholine + H2O <=> 1-Acyl-sn-glycero-3-phosphocholine + Fatty acid (R01315, EC 3.1.1.4). Catalysed by phospholipase A1/A2: A6J81_16705.
  Phosphatidylcholine => 2-Acyl-sn-glycero-3-phosphocholine. Phosphatidylcholine + H2O <=> 2-Acyl-sn-glycero-3-phosphocholine + Fatty acid (R01316, EC 3.1.1.32). Catalysed by phospholipase A1/A2: A6J81_16705.
  sn-Glycero-3-phosphocholine => sn-Glycerol 3-phosphate + Choline. sn-Glycero-3-phosphocholine + H2O <=> Choline + sn-Glycerol 3-phosphate (R01030, EC 3.1.4.46). Catalysed by glycerophosphoryl diester phosphodiesterase: A6J81_11750, A6J81_18720, A6J81_24980.
  sn-Glycerol 3-phosphate <=> Glycerone phosphate. sn-Glycerol 3-phosphate + NAD+ <=> Glycerone phosphate + NADH + H+ (R00842, EC 1.1.1.94). Catalysed by glycerol-3-phosphate dehydrogenase (NAD(P)+): A6J81_17900.
  1-Acyl-sn-glycerol 3-phosphate => Phosphatidate. Phosphatidate + CoA <=> 1-Acyl-sn-glycerol 3-phosphate + Acyl-CoA (R02241, EC 2.3.1.51). Catalysed by 1-acyl-sn-glycerol-3-phosphate acyltransferase: A6J81_20905.
  sn-Glycerol 3-phosphate <=> Glycerone phosphate. sn-Glycerol 3-phosphate + NADP+ <=> Glycerone phosphate + NADPH + H+ (R00844, EC 1.1.1.94). Catalysed by glycerol-3-phosphate dehydrogenase (NAD(P)+): A6J81_17900.
  sn-Glycerol 3-phosphate <=> Glycerone phosphate. sn-Glycerol 3-phosphate + FAD <=> Glycerone phosphate + FADH2 (R00848, EC 1.1.5.3). Catalysed by glycerol-3-phosphate dehydrogenase: A6J81_18810, A6J81_24970; glycerol-3-phosphate dehydrogenase subunit B: A6J81_24965; glycerol-3-phosphate dehydrogenase subunit C: glpC (A6J81_24960).
  sn-Glycerol 3-phosphate => 1-Acyl-sn-glycerol 3-phosphate. sn-Glycerol 3-phosphate + Acyl-CoA <=> 1-Acyl-sn-glycerol 3-phosphate + CoA (R00851, EC 2.3.1.15). Catalysed by glycerol-3-phosphate O-acyltransferase: A6J81_15390.
  sn-Glycerol 3-phosphate => 1-Acyl-sn-glycerol 3-phosphate. Acyl phosphate + sn-Glycerol 3-phosphate <=> 1-Acyl-sn-glycerol 3-phosphate + Orthophosphate (R12241, EC 2.3.1.275). Catalysed by acyl phosphate:glycerol-3-phosphate acyltransferase: A6J81_20705.
  Phosphatidylserine => 2-Acyl-sn-glycero-3-phosphoserine. Phosphatidylserine + H2O <=> 2-Acyl-sn-glycero-3-phosphoserine + Fatty acid (R04034, EC 3.1.1.32). Catalysed by phospholipase A1/A2: A6J81_16705.
  Ethanolamine <=> Acetaldehyde. Ethanolamine <=> Acetaldehyde + Ammonia (R00749, EC 4.3.1.7). Catalysed by ethanolamine ammonia-lyase large subunit: A6J81_24110; ethanolamine ammonia-lyase small subunit: A6J81_24115; ethanolamine utilization protein EutA: A6J81_24105.
  Phosphatidylethanolamine => 1-Acyl-sn-glycero-3-phosphoethanolamine. Phosphatidylethanolamine + H2O <=> 1-Acyl-sn-glycero-3-phosphoethanolamine + Fatty acid (R02053, EC 3.1.1.4). Catalysed by phospholipase A1/A2: A6J81_16705.
  sn-Glycero-3-phosphoethanolamine => Ethanolamine + sn-Glycerol 3-phosphate. sn-Glycero-3-phosphoethanolamine + H2O <=> Ethanolamine + sn-Glycerol 3-phosphate (R01470, EC 3.1.4.46). Catalysed by glycerophosphoryl diester phosphodiesterase: A6J81_11750, A6J81_18720, A6J81_24980.
  Phosphatidylethanolamine => 2-Acyl-sn-glycero-3-phosphoethanolamine. Phosphatidylethanolamine + H2O <=> 2-Acyl-sn-glycero-3-phosphoethanolamine + Fatty acid (R02054, EC 3.1.1.32). Catalysed by phospholipase A1/A2: A6J81_16705.
  2-Acyl-sn-glycero-3-phosphoethanolamine => Phosphatidylethanolamine. Acyl-[acyl-carrier protein] + 2-Acyl-sn-glycero-3-phosphoethanolamine <=> Acyl-carrier protein + Phosphatidylethanolamine (R04864, EC 2.3.1.40). Catalysed by acyl-[acyl-carrier-protein]-phospholipid O-acyltransferase / long-chain-fatty-acid--[acyl-carrier-protein] ligase: A6J81_21870.
  CDP-diacylglycerol => Phosphatidate. CDP-diacylglycerol + H2O <=> CMP + Phosphatidate (R01797, EC 3.6.1.26). Catalysed by CDP-diacylglycerol pyrophosphatase: A6J81_16140.
  CDP-diacylglycerol => Phosphatidylglycerophosphate. CDP-diacylglycerol + sn-Glycerol 3-phosphate <=> CMP + Phosphatidylglycerophosphate (R01801, EC 2.7.8.5). Catalysed by CDP-diacylglycerol---glycerol-3-phosphate 3-phosphatidyltransferase: A6J81_01495.
  Phosphatidylglycerophosphate => Phosphatidylglycerol. Phosphatidylglycerophosphate + H2O <=> Phosphatidylglycerol + Orthophosphate (R02029, EC 3.1.3.27). Catalysed by phosphatidylglycerophosphatase A: A6J81_11130; phosphatidylglycerophosphatase B: A6J81_05285; phosphatidylglycerophosphatase C: A6J81_23555.
  Phosphatidylglycerol => Cardiolipin. 2 Phosphatidylglycerol <=> Cardiolipin + Glycerol (R07390, EC 2.7.8.-). Catalysed by cardiolipin synthase A/B: cls (A6J81_05740), A6J81_09045.
  Phosphatidylglycerol => Cardiolipin. Phosphatidylglycerol + Phosphatidylethanolamine <=> Cardiolipin + Ethanolamine (R11062, EC 2.7.8.-). Catalysed by cardiolipin synthase C: A6J81_07415.

Other genes on the map:
  A6J81_16680: lysophospholipase L2 [K01048; EC 3.1.1.5]

Compounds on the reference map, across all species:
Acyl-CoA; L-Serine; Acetaldehyde; sn-Glycerol 3-phosphate; Glycerone phosphate; Choline; Phosphatidylcholine; Ethanolamine; CDP-diacylglycerol; CDP-choline; Phosphatidylglycerol; Ethanolamine phosphate; Phosphatidylethanolamine; Phosphatidate; CDP-glycerol; CDP-ethanolamine; Choline phosphate; sn-Glycerol 1-phosphate; 1,2-Diacyl-sn-glycerol; sn-Glycero-3-phosphocholine; 1-Acyl-sn-glycerol 3-phosphate; 1-Phosphatidyl-D-myo-inositol; N-Methylethanolamine phosphate; sn-Glycero-3-phosphoethanolamine; Phosphatidyl-N-methylethanolamine; Acetylcholine; Phosphatidylserine; Acylglycerone phosphate; 1-Acylglycerophosphoinositol; L-Serine-phosphoethanolamine; Phosphatidylglycerophosphate; 2-Acyl-sn-glycerol 3-phosphate; 1-Acyl-sn-glycero-3-phosphocholine; 2-Acyl-sn-glycero-3-phosphocholine; Phosphatidyl-N-dimethylethanolamine; 1-Acyl-sn-glycero-3-phosphoethanolamine; 3-(O-Geranylgeranyl)-sn-glycerol 1-phosphate; 2,3-Bis-(O-geranylgeranyl)-sn-glycerol 1-phosphate; 2-Acyl-sn-glycero-3-phosphoethanolamine; 2-Acyl-sn-glycero-3-phosphoserine; Aminoacyl-phosphatidylglycerol; Cardiolipin; Triethanolamine; Diethanolamine; Phosphodimethylethanolamine; CDP-2,3-bis-(O-geranylgeranyl)-sn-glycerol; 1-Acyl-sn-glycero-3-phosphoserine; 1-Acyl-sn-glycero-3-phosphoglycerol; Monolysocardiolipin; Diacylglycerylhomoserine; Diacylglyceryl-N,N,N-trimethylhomoserine; 2,3-Bis-(O-geranylgeranyl)-sn-glycero-1-phospho-L-serine; 2,3-Bis-(O-phytanyl)-sn-glycerol 1-phosphate; Heptaprenylglyceryl phosphate; Heptaprenylglycerol; Diacetylheptaprenylglycerol

Modules complete in this genome:
  Phosphatidylethanolamine (PE) biosynthesis, PA => PS => PE (M00093)

Related pathways:
  Glycolysis / Gluconeogenesis; Glycine, serine and threonine metabolism; Glycerolipid metabolism; Inositol phosphate metabolism; Ether lipid metabolism; Pyruvate metabolism
